A KEGG organism pathway
Organism: Myotis lucifugus (little brown bat) (Eukaryotes > Animals > Mammals > Chiroptera)
Projected from a reference pathway through KEGG orthologs, so not all of it need apply to this organism.

## Interactions and regulation (reference wiring, genes placed by orthology)
Key: -> activation, -| inhibition, => induced expression, =| repressed expression, --- binding, -+- dissociation, ..> indirect effect, -/- lost interaction, ... state change.
102420500 [FCGR3] -> SYK
SYK -> MAP3K7
MAP3K7 -> MAP2K1/MAP2K2 (phosphorylation)
MAP2K1/MAP2K2 -> MAPK1/MAPK3 (phosphorylation)
MAPK1/MAPK3 -> the complex of CYBB + 102426831 [CYBA] + NCF1 + NCF2 + RAC1/RAC2 (indirect effect)
the complex of CYBB + 102426831 [CYBA] + NCF1 + NCF2 + RAC1/RAC2 -> Hydrogen peroxide/Superoxide
Hydrogen peroxide/Superoxide -> ELANE (indirect effect)
ELANE ... ELANE
RAF1 -> MAP2K1/MAP2K2 (phosphorylation)
TLR7/TLR8 -> the complex of CYBB + 102426831 [CYBA] + NCF1 + NCF2 + RAC1/RAC2 (indirect effect)
12-O-Tetradecanoylphorbol 13-acetate -> PRKCA/PRKCB/102419083 [PRKCG] (indirect effect)
PRKCA/PRKCB/102419083 [PRKCG] -> ATG7
PRKCA/PRKCB/102419083 [PRKCG] -> the complex of CYBB + 102426831 [CYBA] + NCF1 + NCF2 + RAC1/RAC2 (indirect effect)
SRC -> 102424941 [FCGR1A]; 102425292 [FCGR2A]; ITGB2; ITGAL/ITGB2; CLEC7A; CR1/111827234 [CR1]
102425292 [FCGR2A] --- SYK
SYK -> PLCB1 group (PLCB1, PLCB2, PLCB3, PLCB4, PLCG1, PLCG2, 102432706 [PLCB]); PIK3CD group (PIK3CD, PIK3CA, PIK3CB, PIK3R3, PIK3R1, PIK3R2, 102419324 [PIK3R1_2_3], 102441522 [PIK3R1_2_3])
SYK -> MAPK1/MAPK3 (indirect effect)
PLCB1 group -> Diacylglycerol; D-myo-Inositol 1,4,5-trisphosphate
Diacylglycerol -> PRKCA/PRKCB/102419083 [PRKCG]
PIK3CD group -> Phosphatidylinositol-3,4,5-trisphosphate
Phosphatidylinositol-3,4,5-trisphosphate -> AKT3/AKT2/102443279 [AKT]; NFKB1/RELA
AKT3/AKT2/102443279 [AKT] -> MTOR (indirect effect)
MTOR -> ATG7 (indirect effect)
CLEC7A --- SYK
ITGAL/ITGB2 --- SYK
ITGB2 --- SYK
CR1/111827234 [CR1] --- SYK
CR1/111827234 [CR1] -> Calcium cation (indirect effect)
Calcium cation -> PADI4 (indirect effect)
PADI4 ... PADI4
VDAC1 group (VDAC1, VDAC2, VDAC3, SLC25A5, SLC25A31, SLC25A4, PPIF, 102426982 [SLC25A4S], 102442613 [SLC25A4S]) -> Hydrogen peroxide/Superoxide (indirect effect)
MPO ... MPO
beta-D-Glucan -> ITGB2; ITGAL/ITGB2
beta-D-Glucan -> CLEC7A
Mannan -> ITGB2; ITGAL/ITGB2
102419585 [C3] group (102419585 [C3], 102419899 [C3], 102422416 [C3], 102422871 [C3], 102442843 [C3]) -> CR1/111827234 [CR1]
Lipopolysaccharide -> TLR2; TLR4
TLR4 -> MAPK14/102438914 [P38] (indirect effect)
TLR2 -> MAPK1/MAPK3 (indirect effect)
the complex of ITGA2B + ITGB3 --- FGA/FGB/FGG
FGA/FGB/FGG --- ITGB2
HMGB1 -> TLR2; TLR4
VWF --- ITGB2
SELP -> SELPLG
HMGB1 -> AGER

## Genes
PIK3CD (102422649): LOW QUALITY PROTEIN: phosphatidylinositol 4,5-bisphosphate 3-kinase catalytic subunit delta isoform [K00922; EC 2.7.1.153]
PIK3CA (102433534): phosphatidylinositol 4,5-bisphosphate 3-kinase catalytic subunit alpha isoform isoform X1 [K00922; EC 2.7.1.153]
PIK3CB (102441064): phosphatidylinositol 4,5-bisphosphate 3-kinase catalytic subunit beta isoform isoform X1 [K00922; EC 2.7.1.153]
PLCG1 (102421330): 1-phosphatidylinositol 4,5-bisphosphate phosphodiesterase gamma-1 isoform X1 [K01116; EC 3.1.4.11]
102435780: cathepsin G [K01319; EC 3.4.21.20]
ELANE (102437746): LOW QUALITY PROTEIN: neutrophil elastase [K01327; EC 3.4.21.37]
102430049: caspase-1-like [K01370; EC 3.4.22.36]
NFKB1 (102435748): nuclear factor NF-kappa-B p105 subunit isoform X1 [K02580]
102419324: LOW QUALITY PROTEIN: phosphatidylinositol 3-kinase regulatory subunit beta-like [K02649]
PIK3R3 (102426106): phosphatidylinositol 3-kinase regulatory subunit gamma [K02649]
PIK3R1 (102427890): phosphatidylinositol 3-kinase regulatory subunit alpha isoform X2 [K02649]
PIK3R2 (102429230): phosphatidylinositol 3-kinase regulatory subunit beta [K02649]
102441522: LOW QUALITY PROTEIN: phosphatidylinositol 3-kinase regulatory subunit beta-like [K02649]
PRKCA (102438932): protein kinase C alpha type isoform X2 [K02677; EC 2.7.11.13]
VWF (102426871): von Willebrand factor [K03900]
FGA (102426748): fibrinogen alpha chain [K03903]
FGB (102426218): fibrinogen beta chain [K03904]
FGG (102427066): fibrinogen gamma chain [K03905]
102419585: complement C3-like [K03990]
102419899: complement C3-like [K03990]
102422416: complement C3-like [K03990]
102422871: complement C3-like [K03990]
102442843: complement C3-like [K03990]
C5 (102442780): complement C5 [K03994]
CR1 (102418475): complement receptor type 1 [K04011]
111827234: LOW QUALITY PROTEIN: complement receptor type 1-like [K04011]
RAF1 (102434453): RAF proto-oncogene serine/threonine-protein kinase isoform X1 [K04366; EC 2.7.11.1]
MAP2K1 (102417411): dual specificity mitogen-activated protein kinase kinase 1 isoform X2 [K04368; EC 2.7.12.2]
MAP2K2 (102423748): dual specificity mitogen-activated protein kinase kinase 2 [K04369; EC 2.7.12.2]
MAPK1 (102417755): mitogen-activated protein kinase 1 [K04371; EC 2.7.11.24]
MAPK3 (102422236): mitogen-activated protein kinase 3 [K04371; EC 2.7.11.24]
RAC1 (102435667): ras-related C3 botulinum toxin substrate 1 isoform X1 [K04392]
102423287: caspase-13-like [K04394; EC 3.4.22.57, 3.4.22.64]
102430359: caspase-13-like isoform X1 [K04394; EC 3.4.22.57, 3.4.22.64]
102430672: caspase-1-like [K04394; EC 3.4.22.57, 3.4.22.64]
102430997: caspase-13 [K04394; EC 3.4.22.57, 3.4.22.64]
MAP3K7 (102429407): mitogen-activated protein kinase kinase kinase 7 isoform X1 [K04427; EC 2.7.11.25]
MAPK14 (102437934): mitogen-activated protein kinase 14 isoform X1 [K04441; EC 2.7.11.24]
102438914: mitogen-activated protein kinase 12 [K04441; EC 2.7.11.24]
AKT3 (102439923): RAC-gamma serine/threonine-protein kinase isoform X1 [K04456; EC 2.7.11.1]
AKT2 (102443221): RAC-beta serine/threonine-protein kinase [K04456; EC 2.7.11.1]
102443279: leukocyte immunoglobulin-like receptor subfamily A member 6 [K04456; EC 2.7.11.1]
RELA (102424236): transcription factor p65 [K04735]
CLCN3 (102422119): H(+)/Cl(-) exchange transporter 3 isoform X1 [K05012]
CLCN4 (102426139): LOW QUALITY PROTEIN: H(+)/Cl(-) exchange transporter 4 [K05012]
CLCN5 (102435862): H(+)/Cl(-) exchange transporter 5 [K05012]
TLR7 (102428265): toll-like receptor 7 [K05404]
102425233: actin, cytoplasmic 2 [K05692]
102433374: actin, cytoplasmic 1-like [K05692]
SRC (102430207): proto-oncogene tyrosine-protein kinase Src isoform X1 [K05704; EC 2.7.10.2]
ITGAL (102436734): integrin alpha-L isoform X2 [K05718]
SYK (102428843): tyrosine-protein kinase SYK isoform X2 [K05855; EC 2.7.10.2]
PLCB1 (102429686): 1-phosphatidylinositol 4,5-bisphosphate phosphodiesterase beta-1 [K05858; EC 3.1.4.11]
PLCB2 (102432440): LOW QUALITY PROTEIN: 1-phosphatidylinositol 4,5-bisphosphate phosphodiesterase beta-2 [K05858; EC 3.1.4.11]
102432706: 1-phosphatidylinositol 4,5-bisphosphate phosphodiesterase beta-1 [K05858; EC 3.1.4.11]
PLCB3 (102438291): 1-phosphatidylinositol 4,5-bisphosphate phosphodiesterase beta-3 [K05858; EC 3.1.4.11]
PLCB4 (102441813): 1-phosphatidylinositol 4,5-bisphosphate phosphodiesterase beta-4 isoform X2 [K05858; EC 3.1.4.11]
PLCG2 (102420000): 1-phosphatidylinositol 4,5-bisphosphate phosphodiesterase gamma-2 isoform X2 [K05859; EC 3.1.4.11]
VDAC1 (102433336): voltage-dependent anion-selective channel protein 1 [K05862]
SLC25A5 (102423425): ADP/ATP translocase 2 [K05863]
SLC25A31 (102425183): ADP/ATP translocase 4 [K05863]
102426982: solute carrier family 25 (mitochondrial adenine nucleotide translocator), member 4/5/6/31 [K05863]
SLC25A4 (102435956): ADP/ATP translocase 1 [K05863]
102442613: solute carrier family 25 (mitochondrial adenine nucleotide translocator), member 4/5/6/31 [K05863]
HDAC2 (102425617): histone deacetylase 2 isoform X1 [K06067; EC 3.5.1.98]
HDAC1 (102428494): histone deacetylase 1 isoform X1 [K06067; EC 3.5.1.98]
GP1BA (102417236): platelet glycoprotein Ib alpha chain [K06261]
102420500: low affinity immunoglobulin gamma Fc region receptor III-B-like [K06463]
ITGB2 (102425275): integrin beta-2 [K06464]
102425292: low affinity immunoglobulin gamma Fc region receptor III-like isoform X2 [K06472]
ITGA2B (102420344): LOW QUALITY PROTEIN: integrin alpha-IIb [K06476]
ITGB3 (102421777): integrin beta-3 [K06493]
SELP (102429128): P-selectin [K06496]
102424941: high affinity immunoglobulin gamma Fc receptor I-like [K06498]
SELPLG (102433795): P-selectin glycoprotein ligand 1 isoform X2 [K06544]
MTOR (102434974): LOW QUALITY PROTEIN: serine/threonine-protein kinase mTOR [K07203; EC 2.7.11.1]
RAC2 (102418852): ras-related C3 botulinum toxin substrate 2 [K07860]
102426831: cytochrome b-245 light chain isoform X1 [K08009]
NCF2 (102441209): neutrophil cytosol factor 2 isoform X2 [K08010]
NCF1 (102422967): neutrophil cytosol factor 1 [K08011]
ATG7 (102438157): ubiquitin-like modifier-activating enzyme ATG7 isoform X2 [K08337]
PPIF (102431195): LOW QUALITY PROTEIN: peptidyl-prolyl cis-trans isomerase F, mitochondrial [K09565; EC 5.2.1.8]
AQP9 (102431121): aquaporin-9 [K09877]
102439242: aquaporin-9 [K09877]
CLEC7A (102421222): C-type lectin domain family 7 member A isoform X1 [K10074]
TLR2 (102424442): toll-like receptor 2 [K10159]
TLR4 (102437402): toll-like receptor 4 [K10160]
TLR8 (102427949): toll-like receptor 8 [K10170]
MPO (102433380): myeloperoxidase [K10789; EC 1.11.2.2]
HMGB1 (102420405): high mobility group protein B1 [K10802]
102417051: histone H2A type 1-like [K11251]
102417681: histone H2A type 1 [K11251]
102417800: histone H2A type 1 [K11251]
102418432: histone H2A type 1 [K11251]
102418533: histone H2A type 1 [K11251]
102418951: histone H2A type 1 [K11251]
102419271: histone H2A type 1-H [K11251]
102419677: histone H2A type 1 [K11251]
102421241: histone H2A type 1 [K11251]
102421340: histone H2AX [K11251]
102422450: histone H2A type 1-D isoform X1 [K11251]
102425000: core histone macro-H2A.1 isoform X5 [K11251]
102426513: histone H2A type 2-A [K11251]
102426790: histone H2A.V [K11251]
102426825: histone H2A type 2-C [K11251]
102428918: histone H2A-Bbd type 2/3-like [K11251]
102429724: histone H2A-Bbd type 2/3-like [K11251]
102435386: histone H2A.J [K11251]
102437107: histone H2A-Bbd type 2/3-like [K11251]
102439458: LOW QUALITY PROTEIN: core histone macro-H2A.2 [K11251]
102440307: histone H2A type 2-A-like [K11251]
102440574: histone H2A type 1-C-like [K11251]
102440620: histone H2A type 2-B [K11251]
102441181: histone H2A type 2-C-like [K11251]
102442325: histone H2A type 1 [K11251]
102442948: histone H2A type 1 [K11251]
102418119: histone H2B type 1-B [K11252]
102418844: histone H2B type 1 [K11252]
102420309: histone H2B type 1 [K11252]
102420628: histone H2B type 1 [K11252]
102420945: histone H2B type 1 [K11252]
102421214: histone H2B type 1-A-like [K11252]
102422152: histone H2B type 1 [K11252]
102425260: histone H2B type 2-F isoform X1 [K11252]
102427147: histone H2B type 2-E [K11252]
102427447: histone H2B type 2-E-like [K11252]
102432571: histone H2B type 2-E-like [K11252]
102434796: histone H2B type 1 [K11252]
102435413: histone H2B type 1 [K11252]
102437886: histone H2B type 1 [K11252]
102440469: histone H2B type 1 [K11252]
102440781: histone H2B type 2-E-like [K11252]
102441490: LOW QUALITY PROTEIN: histone H2B type 1-A-like [K11252]
102441698: histone H2B type 1 [K11252]
102441802: histone H2B type 1-A-like [K11252]
102443067: histone H2B type 1 [K11252]
102443276: histone H2B type 1 [K11252]
106699200: histone H2B-like [K11252]
111825549: histone H2B subacrosomal variant-like [K11252]
102417363: histone H3.1-like [K11253]
102418736: histone H3.1 [K11253]
102419369: histone H3.1 [K11253]
102419892: uncharacterized protein LOC102419892 [K11253]
102420416: uncharacterized protein LOC102420416 [K11253]
102424769: histone H3.3 [K11253]
102424893: histone H3.1-like [K11253]
102426193: histone H3 [K11253]
102426207: histone H3.3-like [K11253]
102427705: histone H3.3-like [K11253]
102427857: histone H3.3-like [K11253]
102428247: histone H3.3-like [K11253]
102428864: histone H3.3-like [K11253]
102435103: histone H3.1 [K11253]
102437551: histone H3.3-like [K11253]
102438532: histone H3.3-like [K11253]
106694910: histone H3.1 [K11253]
102419061: uncharacterized protein LOC102419061 [K11254]
102420735: histone H4 [K11254]
102421847: histone H4 [K11254]
102424579: histone H4 [K11254]
102425880: uncharacterized protein LOC102425880 [K11254]
102442019: histone H4 [K11254]
106694955: histone H4 [K11254]
106698231: histone H4 [K11254]
HAT1 (102430561): histone acetyltransferase type B catalytic subunit isoform X1 [K11303; EC 2.3.1.48]
HDAC3 (102436951): histone deacetylase 3 isoform X1 [K11404; EC 3.5.1.98]
102427151: histone deacetylase 8 [K11405; EC 3.5.1.98]
HDAC8 (102432478): histone deacetylase 8 [K11405; EC 3.5.1.98]
HDAC5 (102425449): histone deacetylase 5 isoform X2 [K11406; EC 3.5.1.98]
HDAC4 (102440332): histone deacetylase 4 isoform X1 [K11406; EC 3.5.1.98]
HDAC6 (102426310): histone deacetylase 6 isoform X1 [K11407; EC 3.5.1.98]
HDAC7 (102424094): histone deacetylase 7 isoform X8 [K11408; EC 3.5.1.98]
HDAC9 (102432911): histone deacetylase 9 isoform X5 [K11409; EC 3.5.1.98]
HDAC11 (102443063): histone deacetylase 11 isoform X6 [K11418; EC 3.5.1.98]
102442138: cathelin-like [K13916]
VDAC2 (102431583): voltage-dependent anion-selective channel protein 2 [K15040]
VDAC3 (102441962): voltage-dependent anion-selective channel protein 3 isoform X1 [K15041]
HDAC10 (102438613): LOW QUALITY PROTEIN: histone deacetylase 10 [K18671; EC 3.5.1.98]
PRKCB (102428240): protein kinase C beta type [K19662; EC 2.7.11.13]
102419083: protein kinase C gamma type-like [K19663; EC 2.7.11.13]
AGER (102432909): advanced glycosylation end product-specific receptor [K19722]
CYBB (102435577): cytochrome b-245 heavy chain [K21421; EC 1.-.-.-]
PADI4 (102419049): protein-arginine deiminase type-4 [K24669; EC 3.5.3.15]

This pathway is Neutrophil extracellular trap formation - Myotis lucifugus (little brown bat).
KEGG pathway mlf04613
Class: Organismal Systems > Immune system
